Polyketide sugar unit biosynthesis - Myroides odoratimimus
KEGG pathway mod00523
Organism: Myroides odoratimimus (Prokaryotes > Bacteria > Bacteroidota > Myroides)
The steps and any description are KEGG's general ones. This genome's genes are matched to them by orthology.
Class: Metabolism > Metabolism of terpenoids and polyketides

[dTDP-L-Rha biosynthesis, Glc-1P => dTDP-L-Rha (module M00793, complete in this genome)]
Step 1: D-Glucose 1-phosphate => dTDP-glucose. dTTP + D-Glucose 1-phosphate <=> Diphosphate + dTDP-glucose (R02328, EC 2.7.7.24). Catalysed by glucose-1-phosphate thymidylyltransferase: AS202_05010, AS202_18275.
Step 2: dTDP-glucose => dTDP-4-oxo-6-deoxy-D-glucose. dTDP-glucose <=> dTDP-4-oxo-6-deoxy-D-glucose + H2O (R06513, EC 4.2.1.46). Catalysed by dTDP-glucose 4,6-dehydratase: AS202_05200, AS202_18270.
Step 3: dTDP-4-oxo-6-deoxy-D-glucose <=> dTDP-4-dehydro-beta-L-rhamnose (R06514, EC 5.1.3.13). Catalysed by dTDP-4-dehydrorhamnose 3,5-epimerase: AS202_05245.
Step 4: dTDP-4-dehydro-beta-L-rhamnose => dTDP-L-rhamnose. dTDP-L-rhamnose + NADP+ <=> dTDP-4-dehydro-beta-L-rhamnose + NADPH + H+ (R02777, EC 1.1.1.133). Catalysed by dTDP-4-dehydrorhamnose reductase: AS202_05240.

[Modules complete in this genome]
dTDP-L-Rha biosynthesis, Glc-1P => dTDP-L-Rha (M00793)
